RNA processing > organelle machinery > pre-mRNA splicing
Schrenkiella parvula, MapMan bin assignment (PLAZA 5.0)

Identifier: 16.11.4
Parent bin: RNA processing > organelle machinery
Child terms with annotated genes: RNA processing > organelle machinery > pre-mRNA splicing > plastidial RNA splicing (19); RNA processing > organelle machinery > pre-mRNA splicing > mitochondrial RNA splicing (21)

RNA processing > organelle machinery > pre-mRNA splicing > plastidial RNA splicing (19):
- Sp1g08530
- Sp1g16380
- Sp1g20840
- Sp2g21410
- Sp3g00700
- Sp3g20750
- Sp3g29130
- Sp3g33340
- Sp5g14880
- Sp5g14950
- Sp5g25190
- Sp5g25330
- Sp6g03030
- Sp6g27965
- Sp6g28000
- Sp7g03740
- Sp7g12590
- Sp7g23290
- Sp7g35190

RNA processing > organelle machinery > pre-mRNA splicing > mitochondrial RNA splicing (21):
Sp1g05080, Sp1g25890, Sp1g38610, Sp2g11710, Sp2g16720, Sp2g24180, Sp2g27380, Sp3g14360, Sp3g20100, Sp3g20120, Sp3g25920, Sp4g21470, Sp4g26110, Sp5g02040, Sp5g21370, Sp5g29510, Sp5g30040, Sp6g00300, Sp6g16860, Sp6g24580, Sp6g38700
